A KEGG organism pathway
Organism: Trichogramma pretiosum (Eukaryotes > Animals > Insects > Hymenoptera)
Projected from a reference pathway through KEGG orthologs, so not all of it need apply to this organism.

Reaction sequence 1 (genes listed for only part of it)
Step 1: 4-Hydroxybenzoate + all-trans-Polyprenyl diphosphate => 4-Hydroxy-3-polyprenylbenzoate. all-trans-Polyprenyl diphosphate + 4-Hydroxybenzoate <=> 4-Hydroxy-3-polyprenylbenzoate + Diphosphate (R05000, EC 2.5.1.39). Catalysed by 4-hydroxybenzoate polyprenyltransferase: Coq2 (106650950).
Step 2: 4-Hydroxy-3-polyprenylbenzoate => 3,4-Dihydroxy-5-polyprenylbenzoate. 4-Hydroxy-3-polyprenylbenzoate + 2 Reduced [2Fe-2S] ferredoxin + Oxygen + 2 H+ <=> 3,4-Dihydroxy-5-polyprenylbenzoate + 2 Oxidized [2Fe-2S] ferredoxin + H2O (R08770, EC 1.14.15.45). Catalysed by 4-hydroxy-3-polyprenylbenzoate 5-hydroxylase / 2-methoxy-6-polyprenylphenol 4-hydroxylase: Coq6 (106658097).
Step 3: 3,4-Dihydroxy-5-polyprenylbenzoate => 3-Methoxy-4-hydroxy-5-polyprenylbenzoate. 3,4-Dihydroxy-5-polyprenylbenzoate + S-Adenosyl-L-methionine <=> 3-Methoxy-4-hydroxy-5-polyprenylbenzoate + S-Adenosyl-L-homocysteine (R08771, EC 2.1.1.114). Catalysed by polyprenyldihydroxybenzoate methyltransferase / 3-demethylubiquinol 3-O-methyltransferase: Coq3 (106649810).
Step 4: 3-Methoxy-4-hydroxy-5-polyprenylbenzoate => 2-Polyprenyl-6-methoxyphenol. 3-Methoxy-4-hydroxy-5-polyprenylbenzoate <=> 2-Polyprenyl-6-methoxyphenol + CO2 (R08772, EC 4.1.1.130). Catalysed by 4-hydroxy-3-methoxy-5-polyprenylbenzoate decarboxylase: 106649008.
Step 5: 2-Polyprenyl-6-methoxyphenol => 2-Methoxy-6-all-trans-polyprenyl-1,4-benzoquinol. 2-Polyprenyl-6-methoxyphenol + 2 Reduced [2Fe-2S] ferredoxin + Oxygen + 2 H+ <=> 2-Methoxy-6-all-trans-polyprenyl-1,4-benzoquinol + 2 Oxidized [2Fe-2S] ferredoxin + H2O (R13426, EC 1.14.15.46). Catalysed by 4-hydroxy-3-polyprenylbenzoate 5-hydroxylase / 2-methoxy-6-polyprenylphenol 4-hydroxylase: Coq6.
Step 6: 2-Methoxy-6-all-trans-polyprenyl-1,4-benzoquinol => 5-Methoxy-2-methyl-3-(all-trans-polyprenyl)benzene-1,4-diol. S-Adenosyl-L-methionine + 2-Methoxy-6-all-trans-polyprenyl-1,4-benzoquinol <=> S-Adenosyl-L-homocysteine + 5-Methoxy-2-methyl-3-(all-trans-polyprenyl)benzene-1,4-diol (R09737, EC 2.1.1.201). Catalysed by 2-methoxy-6-polyprenyl-1,4-benzoquinol methylase: Coq5 (106648420).
Step 7: 5-Methoxy-2-methyl-3-(all-trans-polyprenyl)benzene-1,4-diol <=> 2-Polyprenyl-3-methyl-6-methoxy-1,4-benzoquinone. Reaction R13456. No gene is listed for this step.
Step 8: 2-Polyprenyl-3-methyl-6-methoxy-1,4-benzoquinone => 2-Polyprenyl-3-methyl-5-hydroxy-6-methoxy-1,4-benzoquinone. 2-Polyprenyl-3-methyl-6-methoxy-1,4-benzoquinone + NADH + Oxygen <=> 2-Polyprenyl-3-methyl-5-hydroxy-6-methoxy-1,4-benzoquinone + NAD+ + H2O (R13408, EC 1.14.13.253). Catalysed by 3-demethoxyubiquinone 3-hydroxylase (NADH): Coq7 (106660534).
Step 9: 2-Polyprenyl-3-methyl-5-hydroxy-6-methoxy-1,4-benzoquinone <=> Ubiquinone. 2-Polyprenyl-3-methyl-5-hydroxy-6-methoxy-1,4-benzoquinone + S-Adenosyl-L-methionine <=> Ubiquinone + S-Adenosyl-L-homocysteine (R08781, EC 2.1.1.64). Catalysed by polyprenyldihydroxybenzoate methyltransferase / 3-demethylubiquinol 3-O-methyltransferase: Coq3.

Further reactions
- 5-Methoxy-2-methyl-3-(all-trans-polyprenyl)benzene-1,4-diol => 3-Demethylubiquinol. 5-Methoxy-2-methyl-3-(all-trans-polyprenyl)benzene-1,4-diol + Reduced acceptor + Oxygen <=> 3-Demethylubiquinol + Acceptor + H2O (R12067, EC 1.14.99.60). Catalysed by 3-demethoxyubiquinol 3-hydroxylase: Coq7.
- Phylloquinol => Vitamin K1 epoxide. Gla protein + Vitamin K1 epoxide + H2O <=> Gla protein precursor + Phylloquinol + CO2 + Oxygen (R05144, EC 4.1.1.90). Catalysed by vitamin K-dependent gamma-carboxylase: GC (106650633).
- Vitamin K1 epoxide => Phylloquinone. Phylloquinone + Oxidized dithiothreitol + H2O <=> Vitamin K1 epoxide + Dithiothreitol (R03511, EC 1.17.4.4). Catalysed by vitamin-K-epoxide reductase (warfarin-sensitive): Vkor (106654656).
- Links 2-Polyprenyl-3-methyl-6-methoxy-1,4-benzoquinone and 2-Polyprenyl-3-methyl-5-hydroxy-6-methoxy-1,4-benzoquinone. 2-Polyprenyl-3-methyl-6-methoxy-1,4-benzoquinone + Reduced acceptor + Oxygen <=> 2-Polyprenyl-3-methyl-5-hydroxy-6-methoxy-1,4-benzoquinone + Acceptor + H2O (R08775, EC 1.14.13.-). Catalysed by 3-demethoxyubiquinol 3-hydroxylase: Coq7.
- Menaquinol => 2,3-Epoxymenaquinone. 2,3-Epoxymenaquinone + Gla protein + H2O <=> Menaquinol + Gla protein precursor + CO2 + Oxygen (R09991, EC 4.1.1.90). Catalysed by vitamin K-dependent gamma-carboxylase: GC.
- 2,3-Epoxymenaquinone => Menaquinone. 2,3-Epoxymenaquinone + Dithiothreitol <=> Menaquinone + Oxidized dithiothreitol + H2O (R09992, EC 1.17.4.4). Catalysed by vitamin-K-epoxide reductase (warfarin-sensitive): Vkor.
- L-Tyrosine => 3-(4-Hydroxyphenyl)pyruvate. L-Tyrosine + 2-Oxoglutarate <=> 3-(4-Hydroxyphenyl)pyruvate + L-Glutamate (R00734, EC 2.6.1.5). Catalysed by tyrosine aminotransferase: Tat (106654653).
- 3-(4-Hydroxyphenyl)pyruvate => Homogentisate. 3-(4-Hydroxyphenyl)pyruvate + Oxygen <=> Homogentisate + CO2 (R02521, EC 1.13.11.27). Catalysed by 4-hydroxyphenylpyruvate dioxygenase: Hpd (106656412).
- 4-Coumarate => p-Coumaroyl-CoA. ATP + 4-Coumarate + CoA <=> AMP + Diphosphate + p-Coumaroyl-CoA (R01616, EC 6.2.1.12). Catalysed by 4-coumarate--CoA ligase: 106656318, 106656443, 106658173.
- 2-Hexaprenyl-3-methyl-5-hydroxy-6-methoxy-1,4-benzoquinone => Ubiquinone. 2-Hexaprenyl-3-methyl-5-hydroxy-6-methoxy-1,4-benzoquinone + S-Adenosyl-L-methionine <=> Ubiquinone-6 + S-Adenosyl-L-homocysteine (R02175, EC 2.1.1.64). Catalysed by polyprenyldihydroxybenzoate methyltransferase / 3-demethylubiquinol 3-O-methyltransferase: Coq3.
- S-Adenosyl-L-methionine + 3-Demethylubiquinone-9 <=> S-Adenosyl-L-homocysteine + Ubiquinone-9 (R07235, EC 2.1.1.64). Catalysed by polyprenyldihydroxybenzoate methyltransferase / 3-demethylubiquinol 3-O-methyltransferase: Coq3.
- 2-Polyprenyl-6-methoxyphenol + Oxygen <=> 2-Polyprenyl-6-methoxy-1,4-benzoquinone + H2O (R08773, EC 1.14.13.-). Catalysed by 4-hydroxy-3-polyprenylbenzoate 5-hydroxylase / 2-methoxy-6-polyprenylphenol 4-hydroxylase: Coq6.
- 2-Polyprenyl-6-methoxy-1,4-benzoquinone + S-Adenosyl-L-methionine <=> 2-Polyprenyl-3-methyl-6-methoxy-1,4-benzoquinone + S-Adenosyl-L-homocysteine (R08774). Catalysed by 2-methoxy-6-polyprenyl-1,4-benzoquinol methylase: Coq5.

This pathway is Ubiquinone and other terpenoid-quinone biosynthesis - Trichogramma pretiosum.
KEGG pathway tpre00130
Class: Metabolism > Metabolism of cofactors and vitamins

Ubiquinone (UQ), also called coenzyme Q, and plastoquinone (PQ) are electron carriers in oxidative phosphorylation and photosynthesis, respectively. The quinoid nucleus of ubiquinone is derived from the shikimate pathway; 4-hydroxybenzoate is directly formed from chorismate in bacteria, while it can be formed from either chorismate or tyrosine in yeast. The following biosynthesis of terpenoid moiety involves reactions of prenylation, decarboxylation, and three hydroxylations alternating with three methylations. The order of these reactions are somewhat different between bacteria and yeast. Phylloquinone (vitamin K1), menaquinone (vitamin K2), and tocopherol (vitamin E) are fat-soluble vitamins. Phylloquinone is a compound present in all photosynthetic plants serving as a cofactor for photosystem I-mediated electron transport. Menaquinone is an obligatory component of the electron-transfer pathway in bacteria.

Modules complete in this genome
- Ubiquinone biosynthesis, eukaryotes, 4-hydroxybenzoate + polyprenyl-PP => ubiquinone (M00128)
